Organism: Planktosalinus lacus. Proteins placed by automatic annotation (unreviewed entries).

Member: N-acetylmuramic acid 6-phosphate etherase (EC 4.2.1.126). Genes: murQ (GCM10011312_13210, A0A8J2Y970)
  N-acetyl-D-muramate 6-phosphate + H2O = N-acetyl-D-glucosamine 6-phosphate + (R)-lactate [RHEA:26410]

Pathway: N-acetylmuramate degradation (amino-sugar metabolism) in Planktosalinus lacus.
